Glycine, serine, alanine, and threonine metabolism in Lactobacillus fermentum F 6
Subsystem of AGORA2 Lactobacillus fermentum F 6, a genome-scale metabolic model of Lactobacillus fermentum F 6, version 2.01. It holds 15 reactions and 29 genes.
Reactions are grouped by the subsystem they have in other AGORA2 strains.

- L-aspartate + ATP => 4-Phospho-L-aspartate + ADP in the cytoplasm. aspartate kinase, irreversible, encoded by 767453.3.909.peg.
- L-Aspartate 4-semialdehyde + NADP+ + phosphate <=> 4-Phospho-L-aspartate + H+ + NADPH in the cytoplasm. aspartate-semialdehyde dehydrogenase (EC 1.2.1.11), encoded by 767453.3.916_2.peg.
- Choline + NAD+ => betaine aldehyde + H+ + NADH in the cytoplasm. choline dehydrogenase (EC 1.1.1.-, 1.1.1.1), encoded by LBFF_RS08775 or WP_041814003.1 or LBFF_RS04505 or LBFF_RS01555 or LBFF_RS00950 or LBFF_RS08440 or WP_041814122.1 or WP_015638890.1 or LBFF_RS05290.
- Hydrogen sulfide + L-serine => L-cysteine + H2O in the cytoplasm. L-Serine hydro-lyase (adding homocysteine), encoded by LBFF_RS05415.
- S-Aminomethyldihydrolipoylprotein + 5,6,7,8-Tetrahydrofolate => Dihydrolipolprotein + 5,10-Methylenetetrahydrofolate + Ammonium in the cytoplasm. glycine cleavage complex (EC 2.1.2.10), encoded by LBFF_RS00660 or purN.
- L-serine + 5,6,7,8-Tetrahydrofolate <=> Glycine + H2O + 5,10-Methylenetetrahydrofolate in the cytoplasm. Glycine Hydroxymethyltransferase, Reversible (EC 2.1.2.1), encoded by 767453.3.472.peg.
- L-homoserine + NAD+ <=> L-Aspartate 4-semialdehyde + H+ + NADH in the cytoplasm. homoserine dehydrogenase (NADH) (EC 1.1.1.3), encoded by 767453.3.1271.peg or 767453.3.875.peg.
- L-homoserine + NADP+ <=> L-Aspartate 4-semialdehyde + H+ + NADPH in the cytoplasm. homoserine dehydrogenase (NADPH) (EC 1.1.1.3), encoded by 767453.3.1271.peg or 767453.3.875.peg.
- ATP + L-homoserine => ADP + H+ + O-phosphonato-L-homoserine(2-) in the cytoplasm. homoserine kinase (EC 2.7.1.39), encoded by 767453.3.1272_6.peg.
- H2O + O-phosphonato-L-homoserine(2-) => phosphate + L-threonine in the cytoplasm. Threonine Synthase (EC 4.2.3.1), encoded by 767453.3.1270.peg.
- 3-Phospho-D-glycerate + NAD+ <=> 3-phosphonatooxypyruvate(3-) + H+ + NADH in the cytoplasm. 3-Phospho-D-glycerateNAD+ 2-oxidoreductase (EC 1.1.1.95), encoded by 767453.3.2004.peg or 767453.3.805.peg or 767453.3.947.peg.
- 3-phosphonatooxypyruvate(3-) + L-glutamate => 2-Oxoglutarate + O-Phospho-L-serine in the cytoplasm. Phosphoserine Transaminase (EC 2.6.1.52), encoded by 767453.3.804_2.peg.
- Pyruvate + L-serine <=> L-alanine + 3-hydroxypyruvate in the cytoplasm. serine-pyruvate aminotransferase (EC 2.6.1.51), encoded by (LBFF_RS00890 or LBFF_RS00895) and (FA028_RS00715 or WP_015638535.1 or LBFF_RS00895 or LBFF_RS00890).
- H+ + 3-hydroxypyruvate + NADH <=> D-glycerate + NAD+ in the cytoplasm. glycerate dehydrogenase (EC 1.1.1.29), encoded by LBFF_RS00885 or WP_015638533.1 or LBFF_RS00885 or LBFF_RS00885.
- H+ + 3-hydroxypyruvate + NADPH <=> D-glycerate + NADP+ in the cytoplasm. Glycerate dehydrogenase (NADP) (EC 1.1.1.79, 1.1.1.81), encoded by LBFF_RS00885 or LBFF_RS00885.

Genes: 767453.3.916_2.peg, 767453.3.909.peg, LBFF_RS08775, WP_041814003.1, LBFF_RS04505, LBFF_RS01555, LBFF_RS00950, LBFF_RS08440, WP_041814122.1, WP_015638890.1, LBFF_RS05290, LBFF_RS05415, LBFF_RS00660, purN, 767453.3.472.peg, LBFF_RS00885, WP_015638533.1, 767453.3.1271.peg, 767453.3.875.peg, 767453.3.1272_6.peg, 767453.3.2004.peg, 767453.3.805.peg, 767453.3.947.peg, 767453.3.804_2.peg, LBFF_RS00890, LBFF_RS00895, FA028_RS00715, WP_015638535.1, 767453.3.1270.peg